Organism: Populus trichocarpa
Source: MapMan bin assignment (PLAZA 5.0)

Route (2):
- LOC7470678 (uncharacterized protein At4g33100)
- Potri.001G018500

Membrane juxtaposition-dependent route (5):
- LOC7486320 (MICOS complex subunit MIC60)
- LOC7488171 (protein DGS1, mitochondrial)
- LOC7475782 (uncharacterized LOC7475782)
- LOC7490234 (MICOS complex subunit MIC60)
- LOC127904196 (uncharacterized LOC127904196)

Decarboxylase (1):
LOC7461983

MapMan bin: Lipid metabolism > glycerolipid biosynthesis > phosphatidylethanolamine > mitochondrial phosphatidylserine decarboxylation pathway
Identifier: 5.2.4.3
Parent bin: Lipid metabolism > glycerolipid biosynthesis > phosphatidylethanolamine
Child terms with annotated genes: Lipid metabolism > glycerolipid biosynthesis > phosphatidylethanolamine > mitochondrial phosphatidylserine decarboxylation pathway > phosphatidylserine-transfer-dependent route (2); Lipid metabolism > glycerolipid biosynthesis > phosphatidylethanolamine > mitochondrial phosphatidylserine decarboxylation pathway > membrane juxtaposition-dependent route (5); Lipid metabolism > glycerolipid biosynthesis > phosphatidylethanolamine > mitochondrial phosphatidylserine decarboxylation pathway > phosphatidylserine decarboxylase (1)
